Riboflavin metabolism in Aeromicrobium sp. Leaf245
Subsystem of Aeromicrobium_sp__Leaf245_SEED_model (roschlec/phdproject), a genome-scale metabolic model of Aeromicrobium sp. Leaf245. It holds 9 reactions and 5 genes.
The model file names no subsystems; reactions are grouped by the subsystem or pathway that their identifiers have in BiGG, VMH, KEGG or MetaCyc, so a group may be only a fragment of its pathway.

- D-Ribulose5-phosphate -> Formate + H+ + 3-4-dihydroxy-2-butanone4-phosphate in the cytosol_0. D ribulose 5 phosphate formate lyase L 3 4 dihydroxybutan 2 one 4 phosphate forming (EC 4.1.99.12), encoded by fig|1736306.4.peg.1877 and fig|1736306.4.peg.1877.
- 4--1-D-Ribitylamino-5-aminouracil + 3-4-dihydroxy-2-butanone4-phosphate <-> 2 H2O + Phosphate + H+ + 6-7-Dimethyl-8--1-D-ribityllumazine in the cytosol_0. 5 amino 6 D ribitylaminouracil butanedionetransferase (EC 2.5.1.78), encoded by fig|1736306.4.peg.1876.
- H+ + 2 6-7-Dimethyl-8--1-D-ribityllumazine -> Riboflavin + 4--1-D-Ribitylamino-5-aminouracil in the cytosol_0. 6 7 Dimethyl 8 1 D ribityllumazine 6 7 dimethyl 8 1 D ribityllumazine 2 3 butanediyltransferase (EC 2.5.1.9), encoded by fig|1736306.4.peg.1878.
- ATP + Riboflavin <-> ADP + FMN + H+ in the cytosol_0. ATP:riboflavin 5'-phosphotransferase (EC 2.7.1.26), encoded by fig|1736306.4.peg.1629 and fig|1736306.4.peg.1629.
- ATP + FMN -> PPi + FAD in the cytosol_0. ATP:FMN adenylyltransferase (EC 2.7.7.2), encoded by fig|1736306.4.peg.1629 and fig|1736306.4.peg.1629.
- 3 H2O + GTP -> PPi + Formate + 3 H+ + 2,5-Diamino-6-(5'-phosphoribosylamino)-4-pyrimidineone in the cytosol_0. GTP 7 8 8 9 dihydrolase diphosphate forming (EC 3.5.4.25), encoded by fig|1736306.4.peg.1877.
- H2O + H+ + 2,5-Diamino-6-(5'-phosphoribosylamino)-4-pyrimidineone -> NH3 + 5-Amino-6--5-phosphoribosylaminouracil in the cytosol_0. 2 5 Diamino 6 hydroxy 4 5 phosphoribosylamino pyrimidine 2 aminohydrolase (EC 3.5.4.26), encoded by fig|1736306.4.peg.1879 and fig|1736306.4.peg.1879.
- NADP + 5-Amino-6--5-phosphoribitylaminouracil <-> NADPH + H+ + 5-Amino-6--5-phosphoribosylaminouracil in the cytosol_0. 5-amino-6-(5-phosphoribitylamino)uracil:NADP+ 1'-oxidoreductase (EC 1.1.1.193), encoded by fig|1736306.4.peg.1879 or fig|1736306.4.peg.1879.
- H2O + 5-Amino-6--5-phosphoribitylaminouracil -> 4--1-D-Ribitylamino-5-aminouracil + Phosphate in the cytosol_0. pyrimidine phosphatase (EC 3.1.3.-, 3.1.3.104), encoded by unknown gene.